AMP biosynthesis via salvage pathway in Thermincola carboxydiphila JR

Class: Purine metabolism. Proteins placed by automatic annotation (unreviewed entries).

Sub-pathway: AMP from ADP
Step 1 of 1: adenylate kinase (EC 2.7.4.3). Genes: adk (TherJR_1985, D5X8B2)
  AMP + ATP = 2 ADP [RHEA:12973]
